EMBL GEMs Croceicoccus pelagius Ery9: Nucleotide Salvage Pathway
Organism: Croceicoccus pelagius Ery9
68 reactions and 37 genes.
The model file names no subsystems; reactions are grouped by the subsystem or pathway that their identifiers have in BiGG, VMH, KEGG or MetaCyc, so a group may be only a fragment of its pathway.

reaction | equation | compartment | EC | gene rule | PMID
ADK1: Adenylate kinase | AMP + ATP <-> 2 ADP | cytosol | 2.7.4.3 | WP_066765609.1 | -
ADK3: Adentylate kinase (GTP) | AMP + GTP <-> ADP + GDP | cytosol | 2.7.4.4 | WP_066765609.1 | -
ADNCYC: Adenylate cyclase | ATP -> CAMP + Diphosphate | cytosol | 4.6.1.1 | WP_066765879.1 | -
PDE1: 3',5'-cyclic-nucleotide phosphodiesterase | CAMP + H2O -> AMP + H+ | cytosol | 3.1.4.53 | WP_066763676.1 or WP_066764897.1 | -
ADNK1: Adenosine kinase | Adenosine + ATP -> ADP + AMP + H+ | cytosol | 2.7.1.74 | WP_066764376.1 or WP_066765609.1 | -
AMPN: AMP nucleosidase | AMP + H2O -> Adenine + Alpha-D-Ribose 5-phosphate | cytosol | 3.2.2.4 | WP_066761024.1 | -
ADPT: Adenine phosphoribosyltransferase | Adenine + 5-Phospho-alpha-D-ribose 1-diphosphate -> AMP + Diphosphate | cytosol | 2.4.2.8 | WP_066764294.1 | -
ATPHs: ATP amine hydrolysis (spontaneous) | ATP + H+ + H2O -> ITP + Ammonium | cytosol | 3.5.4.18 | none (spontaneous) | -
ADK4: Adentylate kinase (ITP) | AMP + ITP <-> ADP + IDP | cytosol | - | WP_066765609.1 | -
NTPP9: Nucleoside triphosphate pyrophosphorylase (itp) | H2O + ITP -> H+ + IMP + Diphosphate | cytosol | 3.6.1.8 | WP_066761877.1 | -
CYTD: Cytidine deaminase | Cytidine + H+ + H2O -> Ammonium + Uridine | cytosol | 3.5.4.5 | WP_066764038.1 | -
CYTK1: Cytidylate kinase (CMP) | ATP + CMP <-> ADP + CDP | cytosol | 2.7.4.25 | WP_066763177.1 or WP_066765754.1 | -
NDPK3: Nucleoside-diphosphate kinase (ATP:CDP) | ATP + CDP <-> ADP + CTP | cytosol | 2.7.4.6 | WP_066763833.1 | -
NTPP4: Nucleoside triphosphate pyrophosphorylase (ctp) | CTP + H2O -> CMP + H+ + Diphosphate | cytosol | 3.6.1.8 | WP_066760749.1 or WP_066761595.1 | -
RNDR3: Ribonucleoside-diphosphate reductase (CDP) | CDP + Reduced thioredoxin -> DCDP + H2O + Oxidized thioredoxin | cytosol | 1.17.4.1 | WP_066762686.1 | -
CYTK2: Cytidylate kinase (dCMP) | ATP + DCMP <-> ADP + DCDP | cytosol | 2.7.4.25 | WP_066763177.1 or WP_066765754.1 | -
NDPK7: Nucleoside-diphosphate kinase (ATP:dCDP) | ATP + DCDP <-> ADP + DCTP | cytosol | 2.7.4.6 | WP_066763833.1 | -
DCTPD: DCTP deaminase | DCTP + H+ + H2O -> DUTP + Ammonium | cytosol | 3.5.4.13 | WP_066763884.1 | -
DUTPDP: DUTP diphosphatase | DUTP + H2O -> DUMP + H+ + Diphosphate | cytosol | 3.6.1.23 | WP_066763387.1 | -
TMDS: Thymidylate synthase | DUMP + 5,10-Methylenetetrahydrofolate -> 7,8-Dihydrofolate + DTMP | cytosol | 2.1.1.45 | WP_066760869.1 or WP_082924248.1 or WP_082924483.1 | -
DTMPK: DTMP kinase | ATP + DTMP <-> ADP + DTDP | cytosol | 2.7.4.9 | WP_066761827.1 | -
NDPK4: Nucleoside-diphosphate kinase (ATP:dTDP) | ATP + DTDP <-> ADP + DTTP | cytosol | 2.7.4.6 | WP_066763833.1 | -
NTPP7: Nucleoside triphosphate pyrophosphorylase (dttp) | DTTP + H2O -> DTMP + H+ + Diphosphate | cytosol | 3.6.1.19 | WP_066761595.1 | -
URIDK2r: Uridylate kinase (dUMP) | ATP + DUMP <-> ADP + DUDP | cytosol | 2.7.4.9 | WP_066761827.1 or WP_066763177.1 | -
NDPK6: Nucleoside-diphosphate kinase (ATP:dUDP) | ATP + DUDP <-> ADP + DUTP | cytosol | 2.7.4.6 | WP_066763833.1 | -
NTPP3: Nucleoside triphosphate pyrophosphorylase (dctp) | DCTP + H2O -> DCMP + H+ + Diphosphate | cytosol | 3.6.1.65 | WP_066760749.1 or WP_066761595.1 | -
DCYTD: Deoxycytidine deaminase | Deoxycytidine + H+ + H2O -> Deoxyuridine + Ammonium | cytosol | 3.5.4.5 | WP_066764038.1 | -
DURIK1: Deoxyuridine kinase (ATP:Deoxyuridine) | ATP + Deoxyuridine -> ADP + DUMP + H+ | cytosol | 2.7.1.21 | WP_066761362.1 | -
DGUNC: Diguanylate cyclase | 2 GTP -> 2 Diphosphate + Cyclic diguanosine monophosphate | cytosol | - | WP_066761282.1 or WP_066761601.1 or WP_066763676.1 or WP_066764654.1 or WP_066765308.1 or WP_066766591.1 or WP_082924407.1 | -
GTPHs: GTP amine hydrolysis (spontaneous) | GTP + H+ + H2O -> Ammonium + XTP | cytosol | - | none (spontaneous) | -
NTPP11: Nucleoside triphosphate pyrophosphorylase (xtp) | H2O + XTP -> H+ + Diphosphate + Xanthosine 5'-phosphate | cytosol | 3.6.1.66 | WP_066761877.1 | -
GUAD: Guanine deaminase | Guanine + H+ + H2O -> Ammonium + Xanthine | cytosol | 3.5.4.3 | WP_066764425.1 or WP_082924427.1 | -
XAND: Xanthine dehydrogenase | H2O + Nicotinamide adenine dinucleotide + Xanthine -> H+ + Nicotinamide adenine dinucleotide - reduced + Urate | cytosol | 1.17.1.4 | WP_082924532.1 | -
GUAPRT: Guanine phosphoribosyltransferase | Guanine + 5-Phospho-alpha-D-ribose 1-diphosphate -> GMP + Diphosphate | cytosol | 2.4.2.8 | WP_066764294.1 | -
GK1: Guanylate kinase (GMP:ATP) | ATP + GMP <-> ADP + GDP | cytosol | 2.7.4.8 | WP_066765972.1 | -
HXAND: Hypoxanthine dehydrogenase | H2O + Hypoxanthine + Nicotinamide adenine dinucleotide -> H+ + Nicotinamide adenine dinucleotide - reduced + Xanthine | cytosol | 1.17.1.4 | WP_082924532.1 | -
INSK: Insosine kinase | ATP + Inosine -> ADP + H+ + IMP | cytosol | 2.7.1.73 | WP_066765170.1 | -
LDGUNPD: Linear diguanylate phosphodiesterase | H2O + 5-Phosphoguanylyl(3->5)guanosine -> 2 GMP + H+ | cytosol | - | - | -
NDPK1: Nucleoside-diphosphate kinase (ATP:GDP) | ATP + GDP <-> ADP + GTP | cytosol | 2.7.4.6 | WP_066763833.1 | -
NDPK2: Nucleoside-diphosphate kinase (ATP:UDP) | ATP + UDP <-> ADP + UTP | cytosol | 2.7.4.6 | WP_066763833.1 | -
NTPP8: Nucleoside triphosphate pyrophosphorylase (utp) | H2O + UTP -> H+ + Diphosphate + UMP | cytosol | 3.6.1.8 | WP_066761595.1 | -
UMPK: UMP kinase | ATP + UMP <-> ADP + UDP | cytosol | 2.7.4.4 | WP_066763177.1 or WP_066765754.1 | -
NNATr: Nicotinate-nucleotide adenylyltransferase | ATP + H+ + Nicotinate D-ribonucleotide <-> Deamino-NAD+ + Diphosphate | cytosol | 2.7.7.18 | WP_066764476.1 | -
NTD10pp: 5'-nucleotidase (XMP) | H2O + Xanthosine 5'-phosphate -> Phosphate + Xanthosine | periplasm | 3.1.3.5 | WP_082924414.1 | -
NTD11pp: 5'-nucleotidase (IMP) | H2O + IMP -> Inosine + Phosphate | periplasm | 3.1.3.5 | WP_082924414.1 | -
NTD2pp: 5'-nucleotidase (UMP) | H2O + UMP -> Phosphate + Uridine | periplasm | 3.1.3.5 | WP_082924414.1 | -
NTD3pp: 5'-nucleotidase (dCMP) | DCMP + H2O -> Deoxycytidine + Phosphate | periplasm | 3.1.3.89 | WP_082924414.1 | -
NTD4pp: 5'-nucleotidase (CMP) | CMP + H2O -> Cytidine + Phosphate | periplasm | 3.1.3.91 | WP_082924414.1 | -
NTD5pp: 5'-nucleotidase (dTMP) | DTMP + H2O -> Phosphate + Thymidine | periplasm | 3.1.3.89 | WP_082924414.1 | -
NTD6pp: 5'-nucleotidase (dAMP) | DAMP + H2O -> Deoxyadenosine + Phosphate | periplasm | 3.1.3.89 | WP_082924414.1 | -
NTD7pp: 5'-nucleotidase (AMP) | AMP + H2O -> Adenosine + Phosphate | periplasm | 3.1.3.5 | WP_082924414.1 | -
NTD8pp: 5'-nucleotidase (dGMP) | DGMP + H2O -> Deoxyguanosine + Phosphate | periplasm | 3.1.3.89 | WP_082924414.1 | -
NTD9pp: 5'-nucleotidase (GMP) | GMP + H2O -> Guanosine + Phosphate | periplasm | 3.1.3.5 | WP_082924414.1 | -
NTPP2: Nucleoside triphosphate pyrophosphorylase (gtp) | GTP + H2O -> GMP + H+ + Diphosphate | cytosol | 3.6.1.8 | WP_066761595.1 | -
NTPP6: Nucleoside triphosphate pyrophosphorylase (atp) | ATP + H2O -> AMP + H+ + Diphosphate | cytosol | 3.6.1.8 | WP_066761595.1 | -
NTPTP2: Nucleoside triphosphate tripolyhydrolase | GTP + H2O -> Guanosine + Inorganic triphosphate | cytosol | - | WP_066765005.1 | -
GSNK: Guanosine kinase | ATP + Guanosine -> ADP + GMP + H+ | cytosol | 2.7.1.73 | WP_066765170.1 | -
RNDR1: Ribonucleoside-diphosphate reductase (ADP) | ADP + Reduced thioredoxin -> DADP + H2O + Oxidized thioredoxin | cytosol | 1.17.4.1 | WP_066762686.1 | -
DADK: Deoxyadenylate kinase | ATP + DAMP <-> ADP + DADP | cytosol | 2.7.4.3 | WP_066765609.1 | -
NDPK8: Nucleoside-diphosphate kinase (ATP:dADP) | ATP + DADP <-> ADP + DATP | cytosol | 2.7.4.6 | WP_066763833.1 | -
NTPP5: Nucleoside triphosphate pyrophosphorylase (datp) | DATP + H2O -> DAMP + H+ + Diphosphate | cytosol | 3.6.1.19 | WP_066761595.1 | -
RNDR2: Ribonucleoside-diphosphate reductase (GDP) | GDP + Reduced thioredoxin -> DGDP + H2O + Oxidized thioredoxin | cytosol | 1.17.4.1 | WP_066762686.1 | -
DGK1: Deoxyguanylate kinase (dGMP:ATP) | ATP + DGMP <-> ADP + DGDP | cytosol | 2.7.4.8 | WP_066765972.1 | -
NDPK5: Nucleoside-diphosphate kinase (ATP:dGDP) | ATP + DGDP <-> ADP + DGTP | cytosol | 2.7.4.6 | WP_066763833.1 | -
NTPP1: Nucleoside triphosphate pyrophosphorylase (dgtp) | DGTP + H2O -> DGMP + H+ + Diphosphate | cytosol | 3.6.1.19 | WP_066761595.1 | -
NTPTP1: Nucleoside triphosphate tripolyhydrolase | DGTP + H2O -> Deoxyguanosine + Inorganic triphosphate | cytosol | 3.1.5.1 | WP_066765005.1 or WP_066765806.1 | -
RNDR4: Ribonucleoside-diphosphate reductase (UDP) | Reduced thioredoxin + UDP -> DUDP + H2O + Oxidized thioredoxin | cytosol | 1.17.4.1 | WP_066762686.1 | -
TMDK1: Thymidine kinase (ATP:thymidine) | ATP + Thymidine -> ADP + DTMP + H+ | cytosol | 2.7.1.21 | WP_066761362.1 | -